Path2Models BMID000000140301: Cyanoamino acid metabolism
Organism: Borrelia recurrentis (strain A1)
3 reactions and 3 genes.
The model assigns no subsystems; reactions are grouped by the KEGG pathway of their KEGG reaction, so a group may be only a fragment of its pathway. Arrows are two-way because the pipeline did not curate directions.

1. 5,10-Methylenetetrahydrofolate:glycine hydroxymethyltransferase (MNXR2619_i), EC 2.1.2.1
   (6R)-5,10-methylenetetrahydrofolate + H2O + glycine <=> L-serine + (6S)-5,6,7,8-tetrahydrofolate  (intracellular)
   Genes: BRE_605 or MetaCyc_GJIA_605_MONOMER

2. RXN-5341.c (MNXR22682_i), EC 3.2.1.21
   H2O + linamarin <=> beta-D-glucose + 2-hydroxy-2-methylpropanenitrile  (intracellular)
   Genes: MetaCyc_GJIA_626_MONOMER

3. RXN-9674.c (MNXR23958_i), EC 3.2.1.21
   beta-D-glucose + (2R)-2-hydroxy-2-methylbutanenitrile <=> lotaustralin + H2O  (intracellular)
   Genes: MetaCyc_GJIA_626_MONOMER